# GK
Organism: Homo sapiens
Modification: phosphorylation
Evidence: text mining, prediction, high-throughput screens or automatic expansion of pathway diagrams; not curated as such by hand; the effect may be indirect
Protein name: Glycerol kinase

Proteins and sites reported downstream:
- GSK3B: Ser9 [REACH; PMID 28591721]